One subsystem of KBase model GCF_001305655.1, a genome-scale metabolic model of Halanaeroarchaeum sulfurireducens: 6 reactions and 4 genes.
The model file names no subsystems; reactions are grouped by the subsystem or pathway that their identifiers have in BiGG, VMH, KEGG or MetaCyc, so a group may be only a fragment of its pathway.

1. ATP:4-amino-5-hydroxymethyl-2-methylpyrimidine 5-phosphotransferase, EC 2.7.1.49
   ATP + Toxopyrimidine <-> ADP + H+ + 4-Amino-5-phosphomethyl-2-methylpyrimidine  (cytosol)
   Genes: thiD

2. ATP:4-amino-2-methyl-5-phosphomethylpyrimidine phosphotransferase, EC 2.7.4.7
   ATP + H+ + 4-Amino-5-phosphomethyl-2-methylpyrimidine <-> ADP + 4-Amino-2-methyl-5-diphosphomethylpyrimidine  (cytosol)
   Genes: thiD

3. 2-methyl-4-amino-5-hydroxymethylpyrimidine-diphosphate:4-methyl-5-(2-phosphoethyl)-thiazole 2-methyl-4-aminopyridine-5-methenyltransferase, EC 2.5.1.3
   4-Methyl-5--2-phosphoethyl-thiazole + 4-Amino-2-methyl-5-diphosphomethylpyrimidine <-> PPi + Thiamine phosphate  (cytosol)
   Genes: thiE

4. ATP:thiamin-phosphate phosphotransferase, EC 2.7.4.16
   ATP + H+ + Thiamine phosphate <-> ADP + TPP  (cytosol)
   Genes: thiL

5. ATP:4-methyl-5-(2-hydroxyethyl)-thiazole 2-phosphotransferase, EC 2.7.1.50
   ATP + 4-Methyl-5--2-hydroxyethyl-thiazole <-> ADP + H+ + 4-Methyl-5--2-phosphoethyl-thiazole  (cytosol)
   Genes: thiM

6. 1-Deoxy-D-xylulose-5-phosphate pyruvate-lyase (carboxylating), EC 2.2.1.7
   Pyruvate + H+ + Glyceraldehyde3-phosphate -> CO2 + 1-deoxy-D-xylulose5-phosphate  (cytosol)

Genes: thiE, thiD, thiM, thiL

Subsystem: Thiamine metabolism